Pathway: Carbon fixation pathways in prokaryotes - Lederbergia lenta
KEGG pathway blen00720
Organism: Lederbergia lenta (Prokaryotes > Bacteria > Bacilli > Lederbergia)
The steps and any description are KEGG's general ones. This genome's genes are matched to them by orthology.
Class: Metabolism > Energy metabolism

Phosphate acetyltransferase-acetate kinase pathway, acetyl-CoA => acetate (module M00579, complete in this genome):
(1) Acetyl-CoA <=> Acetyl phosphate. Acetyl-CoA + Orthophosphate <=> CoA + Acetyl phosphate (R00230, EC 2.3.1.8). Catalysed by phosphate acetyltransferase: pta (NCTC4824_03924).
(2) Acetyl phosphate <=> Acetate. ATP + Acetate <=> ADP + Acetyl phosphate (R00315, EC 2.7.2.1). Catalysed by acetate kinase: ackA (NCTC4824_01374).

Reductive citrate cycle (Arnon-Buchanan cycle) (module M00173, partly present):
(1) Acetyl-CoA => Pyruvate. Reaction R01196 or R10866. No gene is listed for this step.
(2) Pyruvate => Phosphoenolpyruvate. Reaction R00199 or R00206. No gene is listed for this step.
(3) Phosphoenolpyruvate => Oxaloacetate. Orthophosphate + Oxaloacetate <=> H2O + Phosphoenolpyruvate + CO2 (R00345, EC 4.1.1.31). Catalysed by phosphoenolpyruvate carboxylase: ppc (NCTC4824_01901).
- Alternative to steps 2-3: Pyruvate => Oxaloacetate. ATP + Pyruvate + HCO3- <=> ADP + Orthophosphate + Oxaloacetate (R00344, EC 6.4.1.1). Catalysed by pyruvate carboxylase: pycA_2 (NCTC4824_02797); pyruvate carboxylase subunit B: pycA_1 (NCTC4824_02796).
(4) Oxaloacetate => (S)-Malate. (S)-Malate + NAD+ <=> Oxaloacetate + NADH + H+ (R00342, EC 1.1.1.37). Catalysed by malate dehydrogenase: mdh (NCTC4824_01400).
(5) (S)-Malate <=> Fumarate. (S)-Malate <=> Fumarate + H2O (R01082, EC 4.2.1.2). Catalysed by fumarate hydratase, class II: fumC (NCTC4824_03057).
(6) Fumarate <=> Succinate. Quinone + Succinate <=> Hydroquinone + Fumarate (R02164, EC 1.3.5.1). Catalysed by succinate dehydrogenase flavoprotein subunit: frdA (NCTC4824_01450); succinate dehydrogenase iron-sulfur subunit: frdB (NCTC4824_01451); succinate dehydrogenase cytochrome b subunit: sdhC (NCTC4824_01449).
(7) Succinate => Succinyl-CoA. ATP + Succinate + CoA <=> ADP + Orthophosphate + Succinyl-CoA (R00405, EC 6.2.1.5). Catalysed by succinyl-CoA synthetase alpha subunit: sucD (NCTC4824_02681); succinyl-CoA synthetase beta subunit: sucC (NCTC4824_02682).
(8) Succinyl-CoA => 2-Oxoglutarate. Reaction R01197. No gene is listed for this step.
(9) 2-Oxoglutarate => Isocitrate. Isocitrate + NADP+ <=> 2-Oxoglutarate + CO2 + NADPH + H+ (R00267, EC 1.1.1.42). Catalysed by isocitrate dehydrogenase: icd (NCTC4824_01399).
(10) Isocitrate => cis-Aconitate. Isocitrate <=> cis-Aconitate + H2O (R01900, EC 4.2.1.3). Catalysed by aconitate hydratase: citB (NCTC4824_02399).
(11) cis-Aconitate => Citrate. Citrate <=> cis-Aconitate + H2O (R01325, EC 4.2.1.3). Catalysed by aconitate hydratase: citB.
(12) Citrate => (3S)-Citryl-CoA. Reaction R01322. No gene is listed for this step.
(13) (3S)-Citryl-CoA => Oxaloacetate + Acetyl-CoA. Reaction R00354. No gene is listed for this step.

Further reactions:
- Acetyl-CoA => Malonyl-CoA. ATP + Acetyl-CoA + HCO3- <=> ADP + Orthophosphate + Malonyl-CoA (R00742, EC 6.4.1.2). Catalysed by acetyl-CoA carboxylase, biotin carboxylase subunit: accC (NCTC4824_01758); acetyl-CoA carboxylase carboxyl transferase subunit alpha: accA (NCTC4824_01392); acetyl-CoA carboxylase carboxyl transferase subunit beta: accD (NCTC4824_01391); acetyl-CoA carboxylase biotin carboxyl carrier protein: accB (NCTC4824_01757), yngHB (NCTC4824_02766).
- (S)-Methylmalonyl-CoA => (R)-Methylmalonyl-CoA. (R)-Methylmalonyl-CoA <=> (S)-Methylmalonyl-CoA (R02765, EC 5.1.99.1). Catalysed by methylmalonyl-CoA/ethylmalonyl-CoA epimerase: mce (NCTC4824_01787).
- (R)-Methylmalonyl-CoA <=> Succinyl-CoA (R00833, EC 5.4.99.2). Catalysed by methylmalonyl-CoA mutase: mcmB (NCTC4824_01780), mutA (NCTC4824_01781).
- Acetoacetyl-CoA => Acetyl-CoA. 2 Acetyl-CoA <=> CoA + Acetoacetyl-CoA (R00238, EC 2.3.1.9). Catalysed by acetyl-CoA C-acetyltransferase: NCTC4824_01063, mmgA (NCTC4824_03907).
- 10-Formyltetrahydrofolate => 5,10-Methenyltetrahydrofolate. 5,10-Methenyltetrahydrofolate + H2O <=> 10-Formyltetrahydrofolate + H+ (R01655, EC 3.5.4.9). Catalysed by methylenetetrahydrofolate dehydrogenase (NADP+) / methenyltetrahydrofolate cyclohydrolase: folD (NCTC4824_01761).
- 5,10-Methenyltetrahydrofolate => 5,10-Methylenetetrahydrofolate. 5,10-Methylenetetrahydrofolate + NADP+ <=> 5,10-Methenyltetrahydrofolate + NADPH (R01220, EC 1.5.1.5). Catalysed by methylenetetrahydrofolate dehydrogenase (NADP+) / methenyltetrahydrofolate cyclohydrolase: folD.
- Acetate => Acetyl-CoA. ATP + Acetate + CoA <=> AMP + Diphosphate + Acetyl-CoA (R00235, EC 6.2.1.1). Catalysed by acetyl-CoA synthetase: acsA_2 (NCTC4824_01230), acsA_3 (NCTC4824_01349), acsA_4 (NCTC4824_01364).

Modules complete in this genome:
- Phosphate acetyltransferase-acetate kinase pathway, acetyl-CoA => acetate (M00579)
